# Protein modification > lipidation > Cys-linked prenylation

Organism: Marchantia polymorpha
Source: MapMan bin assignment (MapMan store resource 538)

Protein modification > lipidation > Cys-linked prenylation > type-I protein prenyltransferase heterodimer (3):
mapoly0010s0084, mapoly0093s0047, mapoly0123s0027

Protein modification > lipidation > Cys-linked prenylation > farnesylcysteine recycling (3):
mapoly0011s0141, mapoly0032s0088, mapoly0020s0156

Identifier: 18.3.2
Parent bin: Protein modification > lipidation
Child terms with annotated genes: Protein modification > lipidation > Cys-linked prenylation > type-I protein prenyltransferase heterodimer (3); Protein modification > lipidation > Cys-linked prenylation > farnesylcysteine recycling (3)
